Organism: Pseudoduganella namucuonensis. Proteins placed by automatic annotation (unreviewed entries).

Sub-pathway: 2-hydroxy-3-oxobutyl phosphate from D-ribulose 5-phosphate
Step 1 of 1: 3,4-dihydroxy-2-butanone-4-phosphate synthase (EC 4.1.99.12). Genes: ribB (SAMN05216552_102017, A0A1I7KVW0), ribB (SAMN05216552_102131, A0A1I7KYL5)
  D-ribulose 5-phosphate = (2S)-2-hydroxy-3-oxobutyl phosphate + formate + H(+) [RHEA:18457]

Sub-pathway: 5-amino-6-(D-ribitylamino)uracil from GTP
Step 1 of 4: GTP cyclohydrolase II (EC 3.5.4.25). Genes: ribA (SAMN05216552_1004229, A0A1I7H022), ribA (SAMN05216552_101283, A0A1I7JN94), ribA (SAMN05216552_102130, A0A1I7KYS7)
  GTP + 4 H2O = 2,5-diamino-6-hydroxy-4-(5-phosphoribosylamino)-pyrimidine + formate + 2 phosphate + 3 H(+) [RHEA:23704]
Step 2 of 4: diaminohydroxyphosphoribosylaminopyrimidine deaminase (EC 3.5.4.26); 5-amino-6-(5-phosphoribosylamino)uracil reductase (EC 1.1.1.193). Genes: SAMN05216552_102036 (A0A1I7KVN4)
  2,5-diamino-6-hydroxy-4-(5-phosphoribosylamino)-pyrimidine + H2O + H(+) = 5-amino-6-(5-phospho-D-ribosylamino)uracil + NH4(+) [RHEA:21868]
  5-amino-6-(5-phospho-D-ribitylamino)uracil + NADP(+) = 5-amino-6-(5-phospho-D-ribosylamino)uracil + NADPH + H(+) [RHEA:17845]

Sub-pathway: riboflavin from 2-hydroxy-3-oxobutyl phosphate and 5-amino-6-(D-ribitylamino)uracil
Step 1 of 2: 6,7-dimethyl-8-ribityllumazine synthase (EC 2.5.1.78). Genes: ribH (SAMN05216552_102016, A0A1I7KVL9)
  (2S)-2-hydroxy-3-oxobutyl phosphate + 5-amino-6-(D-ribitylamino)uracil = 6,7-dimethyl-8-(1-D-ribityl)lumazine + phosphate + 2 H2O + H(+) [RHEA:26152]

Pathway: riboflavin biosynthesis (cofactor biosynthesis) in Pseudoduganella namucuonensis.
